3-deoxy-D-manno-octulosonate biosynthesis in Azospirillum lipoferum

Class: Carbohydrate biosynthesis. Proteins placed by automatic annotation (unreviewed entries).

Sub-pathway: 3-deoxy-D-manno-octulosonate from D-ribulose 5-phosphate
Step 2 of 3: 3-deoxy-8-phosphooctulonate synthase (EC 2.5.1.55). Genes: kdsA (FZ942_24015, A0A5A9GG70)
  D-arabinose 5-phosphate + phosphoenolpyruvate + H2O = 3-deoxy-alpha-D-manno-2-octulosonate-8-phosphate + phosphate [RHEA:14053]
